# Predicted complex CILK1-CKS1B-TRIM49
Organism: Homo sapiens
Complex Portal accession: CPX-17136

Components:
1. TRIM49 (Tripartite motif-containing protein 49, UniProt P0CI25)
2. CKS1B (Cyclin-dependent kinases regulatory subunit 1, UniProt P61024)
3. CILK1 (Serine/threonine-protein kinase ICK, UniProt Q9UPZ9)

hu.MAP: huMAP3_10328.1
Evidence: machine learning method evidence used in automatic assertion (ECO:0008004)